Organism: Gloeobacter violaceus PCC 7421. Proteins placed by automatic annotation (unreviewed entries).

Other members. Genes: rfbB (Q7NEV5)

Pathway: UDP-alpha-D-xylose biosynthesis (nucleotide-sugar biosynthesis) in Gloeobacter violaceus PCC 7421.
